A KEGG organism pathway
Organism: Mycobacterium saskatchewanense (Prokaryotes > Bacteria > Actinomycetota > Mycobacterium)
Projected from a reference pathway through KEGG orthologs, so not all of it need apply to this organism.

Reactions
  L-Glutamate => L-Glutamyl 5-phosphate. ATP + L-Glutamate <=> ADP + L-Glutamyl 5-phosphate (R00239, EC 2.7.2.11). Catalysed by glutamate 5-kinase: proB (MSAS_16530).
  L-Glutamyl 5-phosphate => L-Glutamate 5-semialdehyde. L-Glutamate 5-semialdehyde + Orthophosphate + NADP+ <=> L-Glutamyl 5-phosphate + NADPH + H+ (R03313, EC 1.2.1.41). Catalysed by glutamate-5-semialdehyde dehydrogenase: proA (MSAS_16350).

The pathway described above: Carbapenem biosynthesis - Mycobacterium saskatchewanense
KEGG pathway msak00332
Class: Metabolism > Biosynthesis of other secondary metabolites

Carbapenems are broad-spectrum beta-lactam antibiotics, which are often considered as the antibiotics of last resort. A naturally occurring carbapenem, thienamycin, was first discovered in Streptomyces cattleya. This diagram shows how a simple carbapenem, carbapenem-3-carboxylate, is synthesized from malonyl-CoA and pyrroline-5-carboxylate. For structurally complex carbapenems, such as thienamycin, olivanic acid, epi-thienamycin and carbapenems of the OA-6129 group, uncertainty remains about the mechanism and timing for the inversion of the C-5 carbapenam bridgehead, the desaturation of the C-2/C-3 bond and the attachment of the C-2 and C-6 side chains.
